Organism: Desulfocucumis palustris. Proteins placed by automatic annotation (unreviewed entries).

Sub-pathway: L-seryl-tRNA(Sec) from L-serine and tRNA(Sec)
Step 1 of 1: serine--tRNA ligase (EC 6.1.1.11). Genes: serS (DCCM_3540, A0A2L2XE70)
  tRNA(Sec) + L-serine + ATP = L-seryl-tRNA(Sec) + AMP + diphosphate + H(+) [RHEA:42580]
  tRNA(Ser) + L-serine + ATP = L-seryl-tRNA(Ser) + AMP + diphosphate + H(+) [RHEA:12292]

Pathway: selenocysteinyl-tRNA(Sec) biosynthesis (aminoacyl-trna biosynthesis) in Desulfocucumis palustris.
